Glyoxylate cycle in Pseudomonas kairouanensis

Class: Carbohydrate metabolism. Proteins placed by automatic annotation (unreviewed entries).

Sub-pathway: (S)-malate from isocitrate
Step 2 of 2: malate synthase (EC 2.3.3.9). Genes: glcB (DYL59_09845, A0A4Z0AUJ7)
  glyoxylate + acetyl-CoA + H2O = (S)-malate + CoA + H(+) [RHEA:18181]
